Corynebacterium-Pseudopelargi (paromita98/RECONSTRUCTION-OF-GENOME-SCALE-METABOLIC-MODEL): taurine biosynthesis II
Organism: Corynebacterium pseudopelargi
3 reactions and 1 gene.

- H+ + O2 + NADPH + N,N-Dimethylaniline ⇌ H2O + NADP + N,N-Dimethylaniline N-oxide in the cytosol. N,N-dimethylaniline,NADPH:oxygen oxidoreductase(N-oxide-forming) (EC 1.14.13.8, 1.13.12.11), encoded by NZ_CP033898_1_432295_433353. KEGG R03344; MetaNetX MNXR108107.
- O2 + NADH + (CH3)3N → H2O + NAD + (CH3)3NO in the cytosol. N,N,N-trimethylamine,NADPH:oxygen oxidoreductase (N-oxide-forming) (EC 1.14.13.8, 1.13.12.11), encoded by NZ_CP033898_1_432295_433353.
- O2 + NADPH + Tamoxifen ⇌ H2O + NADP + Tamoxifen N-oxide in the cytosol. tamoxifen,NADPH:oxygen oxidoreductase (N-oxide-forming) (EC 1.14.13.8, 1.13.12.11), encoded by NZ_CP033898_1_432295_433353. KEGG R08266; MetaNetX MNXR111821.